EMBL GEMs Belnapia rosea CGMCC 1 10758: Threonine and Lysine Metabolism
Organism: Belnapia rosea CGMCC 1 10758
13 reactions and 22 genes.
The model file names no subsystems; reactions are grouped by the subsystem or pathway that their identifiers have in BiGG, VMH, KEGG or MetaCyc, so a group may be only a fragment of its pathway.

1. Aspartate kinase, EC 2.7.2.4
   L-Aspartate + ATP ⇌ 4-Phospho-L-aspartate + ADP  (cytosol)
   Genes: WP_090564108.1

2. Aspartate-semialdehyde dehydrogenase, EC 1.2.1.11
   L-Aspartate 4-semialdehyde + NADP+ + Phosphate ⇌ 4-Phospho-L-aspartate + H+ + NADPH  (cytosol)
   Genes: WP_090562314.1 or WP_090568220.1

3. L-allo-threonine dehydrogenase, EC 1.1.1.381
   L-Allo-threonine + NADP+ ⇌ L-2-Amino-3-oxobutanoate + H+ + NADPH  (cytosol)
   Genes: WP_090564036.1 or WP_090570852.1

4. Homoserine dehydrogenase (NADPH), EC 1.1.1.3
   L-Homoserine + NADP+ ⇌ L-Aspartate 4-semialdehyde + H+ + NADPH  (cytosol)
   Genes: WP_090560253.1 or WP_090569018.1

5. Dihydrodipicolinate synthase
   L-Aspartate 4-semialdehyde + Pyruvate → 2,3-Dihydrodipicolinate + H+ + 2 H2O  (cytosol)
   Genes: WP_090560718.1 or WP_090561849.1 or WP_090568073.1

6. Dihydrodipicolinate reductase (NADPH), EC 1.3.1.26
   2,3-Dihydrodipicolinate + H+ + NADPH → NADP+ + 2,3,4,5-Tetrahydrodipicolinate  (cytosol)
   Genes: WP_090568608.1

7. Tetrahydrodipicolinate succinylase, EC 2.3.1.117
   H2O + Succinyl-CoA + 2,3,4,5-Tetrahydrodipicolinate → CoA + N-Succinyl-2-L-amino-6-oxoheptanedioate  (cytosol)
   Genes: WP_090565126.1 or WP_090565745.1

8. Succinyldiaminopimelate transaminase, EC 2.6.1.17
   2-Oxoglutarate + N-Succinyl-LL-2,6-diaminoheptanedioate ⇌ L-Glutamate + N-Succinyl-2-L-amino-6-oxoheptanedioate  (cytosol)
   Genes: WP_090560586.1 or WP_090564697.1

9. Homoserine kinase, EC 2.7.1.39
   ATP + L-Homoserine → ADP + H+ + O-Phospho-L-homoserine  (cytosol)
   Genes: WP_090568366.1

10. Threonine synthase, EC 4.2.3.1
   H2O + O-Phospho-L-homoserine → Phosphate + L-Threonine  (cytosol)
   Genes: WP_090560274.1 or WP_090565796.1

11. Succinyl-diaminopimelate desuccinylase, EC 3.5.1.18
   H2O + N-Succinyl-LL-2,6-diaminoheptanedioate → LL-2,6-Diaminoheptanedioate + Succinate  (cytosol)
   Genes: WP_090563304.1 or WP_090565129.1

12. Diaminopimelate epimerase, EC 5.1.1.7
   LL-2,6-Diaminoheptanedioate ⇌ Meso-2,6-Diaminoheptanedioate  (cytosol)
   Genes: WP_090561919.1

13. Diaminopimelate decarboxylase, EC 4.1.1.20
   Meso-2,6-Diaminoheptanedioate + H+ → CO2 + L-Lysine  (cytosol)
   Genes: WP_090568195.1

Genes: WP_090562314.1, WP_090568220.1, WP_090564108.1, WP_090564036.1, WP_090570852.1, WP_090568195.1, WP_090561919.1, WP_090568608.1, WP_090560718.1, WP_090561849.1, WP_090568073.1, WP_090560253.1, WP_090569018.1, WP_090568366.1, WP_090563304.1, WP_090565129.1, WP_090560586.1, WP_090564697.1, WP_090565126.1, WP_090565745.1, WP_090560274.1, WP_090565796.1